# RNA biosynthesis > transcriptional regulation > NF-Y transcription factor complex > component NF-YA

Organism: Marchantia polymorpha
Source: MapMan bin assignment (PLAZA 5.0)

Genes assigned to this bin (1):
- Mapoly0019s0144

Identifier: 15.5.49.1
Parent bin: RNA biosynthesis > transcriptional regulation > NF-Y transcription factor complex
